# Secondary metabolism > phenolics > flavonoid biosynthesis > anthocyanidins > anthocyanidin synthase

Organism: Setaria italica
Source: MapMan bin assignment (PLAZA 5.0)

Genes assigned to this bin (1):
- Seita.1G000700

Identifier: 9.2.2.10.2
Parent bin: Secondary metabolism > phenolics > flavonoid biosynthesis > anthocyanidins
